One subsystem of EMBL GEMs Mycobacterium arosiense ATCC BAA 1401 DSM 45069, a genome-scale metabolic model of Mycobacterium arosiense ATCC BAA 1401 DSM 45069: 8 reactions and 7 genes.
The model file names no subsystems; reactions are grouped by the subsystem or pathway that their identifiers have in BiGG, VMH, KEGG or MetaCyc, so a group may be only a fragment of its pathway.

1. Isocitrate lyase, EC 4.1.3.1
   Isocitrate -> Glyoxylate + Succinate  (cytosol)
   Genes: WP_083066112.1

2. Malate synthase, EC 2.3.3.9
   Acetyl-CoA + Glyoxylate + H2O -> Coenzyme A + H+ + L-Malate  (cytosol)
   Genes: WP_083065040.1

3. Malic enzyme (NAD), EC 1.1.1.39
   L-Malate + Nicotinamide adenine dinucleotide -> CO2 + Nicotinamide adenine dinucleotide - reduced + Pyruvate  (cytosol)
   Genes: WP_083067066.1

4. Malic enzyme (NADP), EC 1.1.1.40
   L-Malate + Nicotinamide adenine dinucleotide phosphate -> CO2 + Nicotinamide adenine dinucleotide phosphate - reduced + Pyruvate  (cytosol)
   Genes: WP_083067066.1

5. Inorganic diphosphatase, EC 3.6.1.1
   H2O + Diphosphate -> H+ + 2 Phosphate  (cytosol)
   Genes: WP_083066520.1 or WP_083066602.1

6. Inorganic triphosphatase, EC 3.6.1.25
   H2O + Inorganic triphosphate -> H+ + Phosphate + Diphosphate  (cytosol)
   Genes: WP_083066520.1

7. Phosphoenolpyruvate carboxylase, EC 4.1.1.31
   CO2 + H2O + Phosphoenolpyruvate -> H+ + Oxaloacetate + Phosphate  (cytosol)
   Genes: WP_083064009.1

8. Phosphoenolpyruvate carboxykinase, EC 4.1.1.49
   ATP + Oxaloacetate -> ADP + CO2 + Phosphoenolpyruvate  (cytosol)
   Genes: WP_083064554.1

Subsystem: Anaplerotic Reactions